Fatty acid synthesis in Litoreibacter janthinus DSM 26921
Subsystem of EMBL GEMs Litoreibacter janthinus DSM 26921, a genome-scale metabolic model of Litoreibacter janthinus DSM 26921. It holds 3 reactions and 2 genes.
The model file names no subsystems; reactions are grouped by the subsystem or pathway that their identifiers have in BiGG, VMH, KEGG or MetaCyc, so a group may be only a fragment of its pathway.

- Acetyl-CoA + 23 H+ + 8 Malonyl-CoA + 16 NADPH -> 8 CO2 + 9 CoA + 7 H2O + 16 NADP+ + Octadecanoate (n-C18:0) in the cytosol. B-ketoacyl synthetase (octadecanoate) (EC 2.3.1.41), encoded by WP_090217068.1 and WP_090217237.1.
- Acetyl-CoA + 22 H+ + 8 Malonyl-CoA + 15 NADPH -> 8 CO2 + 9 CoA + 7 H2O + 15 NADP+ + Octadecenoate (n-C18:1) in the cytosol. B-ketoacyl synthetase (n-C18:1), encoded by WP_090217068.1 and WP_090217237.1.
- Acetyl-CoA + 19 H+ + 7 Malonyl-CoA + 13 NADPH -> 7 CO2 + 8 CoA + 6 H2O + Hexadecenoate (n-C16:1) + 13 NADP+ in the cytosol. B-ketoacyl synthetase (n-C16:1), encoded by WP_090217068.1 and WP_090217237.1.

Genes: WP_090217068.1, WP_090217237.1